Organism: Yinghuangia ASG 101, genome GCF_021165735.1 (Actinomycetota); 7 of 8 orthologous groups of one pathway present.

- UbiE, Ubiquinone/menaquinone biosynthesis C-methylase UbiE/MenG (COG2226): LO772_RS01640 (WP_231776493.1, 2598 aa), LO772_RS01655 (WP_231776496.1, 309 aa), LO772_RS01850 (WP_231776533.1, 242 aa), LO772_RS01875 (WP_231776538.1, 1866 aa), LO772_RS02570 (WP_231776673.1, 1140 aa), LO772_RS04440 (WP_231777028.1, 235 aa), LO772_RS05150 (WP_231777164.1, 252 aa), LO772_RS06500 (WP_231777415.1, 253 aa), LO772_RS09700 (WP_231777984.1, 577 aa), LO772_RS10705 (WP_231778168.1, 244 aa), LO772_RS12310 (WP_231778445.1, 286 aa), LO772_RS14725 (WP_231778859.1, 247 aa), LO772_RS18915 (WP_231773206.1, 268 aa), LO772_RS24990 (WP_231774276.1, 276 aa), LO772_RS26970 (WP_231774617.1, 249 aa), LO772_RS27070 (WP_231774635.1, 355 aa), LO772_RS28225 (WP_231774840.1, 280 aa), LO772_RS28500 (WP_231774889.1, 256 aa), LO772_RS31660 (WP_231775461.1, 2520 aa)
- CypX, Cytochrome P450 (COG2124; EC 1.14.14.46): LO772_RS01015 (WP_231776378.1, 395 aa), LO772_RS01650 (WP_231776495.1, 398 aa), LO772_RS01860 (WP_231776535.1, 397 aa), LO772_RS02165 (WP_231776594.1, 408 aa), LO772_RS02210 (WP_231776603.1, 402 aa), LO772_RS02370 (WP_231776635.1, 424 aa), LO772_RS02405 (WP_231776642.1, 400 aa), LO772_RS02425 (WP_231776644.1, 418 aa), LO772_RS03255 (WP_231776803.1, 456 aa), LO772_RS03345 (WP_231776820.1, 400 aa), LO772_RS03525 (WP_231776856.1, 416 aa), LO772_RS03935 (WP_231776935.1, 425 aa), LO772_RS04000 (WP_231776947.1, 582 aa), LO772_RS04365 (WP_231777013.1, 411 aa), LO772_RS05945 (WP_231777307.1, 507 aa), LO772_RS05950 (WP_269453160.1, 449 aa), LO772_RS09255 (WP_231777907.1, 401 aa), LO772_RS13560 (WP_231779536.1, 410 aa), LO772_RS20455 (WP_231773477.1, 400 aa), LO772_RS22550 (WP_231779678.1, 403 aa), LO772_RS22555 (WP_231773846.1, 521 aa), LO772_RS28925 (WP_231779771.1, 391 aa), LO772_RS28975 (WP_231774970.1, 426 aa), LO772_RS29905 (WP_231775141.1, 396 aa), LO772_RS30000 (WP_231775159.1, 418 aa), LO772_RS30030 (WP_231775164.1, 396 aa), LO772_RS30060 (WP_231775170.1, 459 aa), LO772_RS30510 (WP_231775248.1, 419 aa), LO772_RS30580 (WP_231775262.1, 404 aa), LO772_RS30740 (WP_231775292.1, 401 aa), LO772_RS30790 (WP_231775302.1, 402 aa), LO772_RS31050 (WP_231775348.1, 399 aa), LO772_RS31675 (WP_231775464.1, 429 aa), LO772_RS32675 (WP_231775641.1, 396 aa), LO772_RS33245 (WP_231779804.1, 394 aa), LO772_RS34085 (WP_231775897.1, 451 aa), LO772_RS34425 (WP_231775963.1, 425 aa), LO772_RS34450 (WP_231775968.1, 394 aa), LO772_RS34795 (WP_231776030.1, 397 aa)
  a C2-C8-saturated long-chain fatty acyl-[ACP] + 2 reduced [flavodoxin] + 3 O2 = 6-carboxyhexanoyl-[ACP] + a fatty aldehyde + 2 oxidized [flavodoxin] + 3 H2O + 3 H(+)
- BioF, 7-keto-8-aminopelargonate synthetase (COG0156; EC 2.3.1.47): LO772_RS12625 (WP_231778500.1, 391 aa)
  6-carboxyhexanoyl-[ACP] + L-alanine + H(+) = (8S)-8-amino-7-oxononanoate + holo-[ACP] + CO2
- BioA, Adenosylmethionine-8-amino-7-oxononanoate aminotransferase (COG0161; EC 2.6.1.62): LO772_RS00695 (WP_231776316.1, 423 aa), LO772_RS16905 (WP_231779230.1, 450 aa), LO772_RS25850 (WP_231774426.1, 453 aa)
  (8S)-8-amino-7-oxononanoate + S-adenosyl-L-methionine = S-adenosyl-4-methylsulfanyl-2-oxobutanoate + (7R,8S)-7,8-diammoniononanoate
- BioD, Dethiobiotin synthetase (COG0132; EC 6.3.3.3): LO772_RS12645 (WP_231778501.1, 243 aa)
  (7R,8S)-7,8-diammoniononanoate + CO2 + ATP = (4R,5S)-dethiobiotin + ADP + phosphate + 3 H(+)
- BioB, Biotin synthase (COG0502; EC 2.8.1.6): LO772_RS12650 (WP_231778502.1, 348 aa)
  (4R,5S)-dethiobiotin + (sulfur carrier)-SH + 2 reduced [2Fe-2S]-[ferredoxin] + 2 S-adenosyl-L-methionine = (sulfur carrier)-H + biotin + 2 5'-deoxyadenosine + 2 L-methionine + 2 oxidized [2Fe-2S]-[ferredoxin]
- BirA2, Biotin-protein ligase (COG0340; EC 6.3.4.15): LO772_RS13090 (WP_231778581.1, 284 aa)
  biotin + L-lysyl-[protein] + ATP = N(6)-biotinyl-L-lysyl-[protein] + AMP + diphosphate + H(+)
Not found in this genome: BioW (COG1424)

Pathway or system: Biotin biosynthesis.
